A KEGG organism pathway
Organism: Pseudomonas hamedanensis (Prokaryotes > Bacteria > other Gammaproteobacteria > Pseudomonas)
Derived from the reference map by orthology, which does not show that the pathway is active here.
Only part of this genome's gene assignments is listed here.

Genes
pnp (HU739_013675): polyribonucleotide nucleotidyltransferase [K00962; EC 2.7.7.8]
ruvC (HU739_022720): crossover junction endodeoxyribonuclease RuvC [K01159; EC 3.1.21.10]
dnaB (HU739_014840): replicative DNA helicase [K02314; EC 5.6.2.3]
dnaG (HU739_026480): DNA primase [K02316; EC 2.7.7.101]
polA (HU739_017305): DNA polymerase I [K02335; EC 2.7.7.7]
dnaE (HU739_011935): DNA polymerase III subunit alpha [K02337; EC 2.7.7.7]
dnaN (HU739_017615): DNA polymerase III subunit beta [K02338; EC 2.7.7.7]
HU739_012550: DNA polymerase III subunit chi [K02339; EC 2.7.7.7]
holA (HU739_025460): DNA polymerase III subunit delta [K02340; EC 2.7.7.7]
HU739_021355: DNA polymerase III subunit delta' [K02341; EC 2.7.7.7]
dnaQ (HU739_006730): DNA polymerase III subunit epsilon [K02342; EC 2.7.7.7]
HU739_020275: 3'-5' exonuclease [K02342; EC 2.7.7.7]
HU739_025300: 3'-5' exonuclease [K02342; EC 2.7.7.7]
dnaX (HU739_008540): DNA polymerase III subunit gamma/tau [K02343; EC 2.7.7.7]
HU739_006265: DNA topoisomerase III [K03169; EC 5.6.2.1]
HU739_005640: AAA family ATPase [K03546]
ruvB (HU739_022710): Holliday junction branch migration DNA helicase RuvB [K03551; EC 5.6.2.4]
recA (HU739_011625): recombination protein RecA [K03553]
recX (HU739_011620): regulatory protein [K03565]
recD (HU739_014070): exodeoxyribonuclease V subunit alpha [K03581; EC 3.1.11.5]
recB (HU739_014075): exodeoxyribonuclease V subunit beta [K03582; EC 3.1.11.5]
recC (HU739_014080): exodeoxyribonuclease V subunit gamma [K03583; EC 3.1.11.5]
recO (HU739_012510): DNA repair protein RecO (recombination protein O) [K03584]
recF (HU739_017610): DNA replication and repair protein RecF [K03629]
recN (HU739_013795): DNA repair protein RecN (Recombination protein N) [K03631]
recQ (HU739_010270): DNA helicase RecQ [K03654; EC 5.6.2.4]
HU739_016285: RecQ family ATP-dependent DNA helicase [K03654; EC 5.6.2.4]
recG (HU739_018485): ATP-dependent DNA helicase RecG [K03655; EC 5.6.2.4]
HU739_016110: ATP-dependent helicase [K03657; EC 5.6.2.4]
uvrD (HU739_018020): DNA helicase II [K03657; EC 5.6.2.4]
HU739_015580: primosomal protein N' [K04066; EC 5.6.2.4]
recR (HU739_008525): recombination protein RecR [K06187]
recJ (HU739_012330): single-stranded-DNA-specific exonuclease [K07462; EC 3.1.-.-]

Name of this pathway: Homologous recombination - Pseudomonas hamedanensis
KEGG pathway phv03440
Class: Genetic Information Processing > Replication and repair

Homologous recombination (HR) is essential for the accurate repair of DNA double-strand breaks (DSBs), potentially lethal lesions. HR takes place in the late S-G2 phase of the cell cycle and involves the generation of a single-stranded region of DNA, followed by strand invasion, formation of a Holliday junction, DNA synthesis using the intact strand as a template, branch migration and resolution. It is investigated that RecA/Rad51 family proteins play a central role. The breast cancer susceptibility protein Brca2 and the RecQ helicase BLM (Bloom syndrome mutated) are tumor suppressors that maintain genome integrity, at least in part, through HR.
